Roseitalea-porphyridii (paromita98/RECONSTRUCTION-OF-GENOME-SCALE-METABOLIC-MODEL): inosine-5'-phosphate biosynthesis III
Organism: Roseitalea porphyridii
8 reactions and 4 genes.

reaction | equation | compartment | EC | gene rule | PMID
N6-(1,2-dicarboxyethyl)AMP AMP-lyase (fumarate-forming) | Adenylosuccinate ⇌ AMP + Fumarate | cytosol | 4.3.2.2 | NZ_CP036532_1_2113436_2114725 | -
1-(5'-Phosphoribosyl)-5-amino-4-(N-succinocarboxamide)-imidazole AMP-lyase | SAICAR ⇌ H+ + Fumarate + AICAR | cytosol | 4.3.2.2 | NZ_CP036532_1_2113436_2114725 | -
IMP 1,2-hydrolase (decyclizing) | H2O + IMP ⇌ FAICAR | cytosol | 3.5.4.10 | NZ_CP036532_1_3508001_3509581 | -
5-amino-1-(5-phospho-D-ribosyl)imidazole:carbon-dioxide ligase (ADP-forming) | ATP + H2CO3 + AIR → Phosphate + H+ + ADP + 5-phosphoribosyl-5-carboxyaminoimidazole | cytosol | 6.3.4.18 | NZ_CP036532_1_2990317_2991318 | -
5-carboxyamino-1-(5-phospho-D-ribosyl)imidazole carboxymutase | 5-phosphoribosyl-5-carboxyaminoimidazole ⇌ 5'-Phosphoribosyl-4-carboxy-5-aminoimidazole | cytosol | 5.4.99.18 | - | -
1-(5-Phosphoribosyl)-5-amino-4-carboxyimidazole:L-aspartate ligase (ADP-forming) | ATP + L-Aspartate + 5'-Phosphoribosyl-4-carboxy-5-aminoimidazole → Phosphate + H+ + ADP + SAICAR | cytosol | 6.3.2.6 | NZ_CP036532_1_2117796_2118554 | -
NCAIR synthetase and NCAIR mutase | ATP + H2CO3 + AIR → Phosphate + H+ + ADP + 5'-Phosphoribosyl-4-carboxy-5-aminoimidazole | cytosol | 6.3.4.18 | NZ_CP036532_1_2990317_2991318 | -
phosphoribosylaminoimidazole carboxylase (ATP-dependent) | H2O + CO2 + ATP + AIR → Phosphate + 2 H+ + ADP + 5'-Phosphoribosyl-4-carboxy-5-aminoimidazole | cytosol | 6.3.4.18 | NZ_CP036532_1_2990317_2991318 | -

Genes: NZ_CP036532_1_2113436_2114725, NZ_CP036532_1_3508001_3509581, NZ_CP036532_1_2117796_2118554, NZ_CP036532_1_2990317_2991318